Target: Rpa2
Organism: Rattus norvegicus (translated from human by orthology)
Identifier: Q63528
Protein name: Replication protein A 32 kDa subunit

Regulation collected from pathway and interaction resources:
Prkdc activates (majority of sources) or inhibits Rpa2 [ACSN, BioGRID, DIP, HINT, HPRD, HPRD-phos, NetworKIN, PhosphoPoint, PhosphoSite, REACH, RLIMS-P, SIGNOR, Sparser, dbPTM, iPTMnet, phosphoELM; PMID 15703371, 16697054, 16731533, 19346677, 19473888, 19772495, 19808869, 19847258, 20691907, 21175350, 21300785, 21376743, 8760901, 8943020, 9295339, 10064605, 10713094, 16540648, 22977173, 18669648, 11731442, 14872059, 17570479, 9139719, 15060176, 17035231, 17928296, 19704001, 19843584, 20016603, 20154705, 21107010, 24332808, 24639502, 24830725, 25733714, 26166705, 26811421, 27999209, 28046023, 28506294, 29875999, 31527085, 32989256, 33357448, 33636182, 33826602, 34385259, 34819354, 18289945, 21731742, 22057367, 23319600, 23677613, 23684611, 24819595, 30030458, 21558276]
Atr activates Rpa2 [HPRD, PhosphoSite, REACH, RLIMS-P, SIGNOR, SPIKE, Sparser, Wang, iPTMnet, phosphoELM; PMID 18289945, 19843584, 20860841, 21664290, 21918226, 22977173, 23319600, 23684611, 24819595, 24906880, 24965470, 25070753, 25249630, 25520194, 26057167, 26212458, 26271993, 26474068, 27908669, 28666352, 29875999, 31582797, 32457376, 32580485, 33820915, 19440044]
Cdk1 (Cyclin-dependent kinase 1) activates Rpa2 [ACSN, HINT, HPRD, HPRD-phos, PhosphoPoint, PhosphoSite, REACH, SIGNOR, SPIKE, dbPTM, iPTMnet, phosphoELM; PMID 15279786, 17102137, 17116885, 17296725, 17303408, 17582221, 17660363, 18590585, 19793801, 7575488, 10336450, 25113031, 20068231, 9295339, 1318195, 9139719, 19671522, 21664290, 26237679, 22977173, 20932174]
A6J4J4 activates Rpa2 [ACSN, DIP, HINT, HPRD, InnateDB, PhosphoPoint, PhosphoSite, REACH, RLIMS-P, SIGNOR, SPIKE, Sparser, iPTMnet, phosphoELM; PMID 11877377, 12607003, 15459660, 15964794, 16163361, 16731533, 17303408, 23847781, 9725899, 10713094, 22977173, 14872059, 9139719, 9295339, 20860841, 21918226, 29875999, 31225502]
Cdk2 acts on Rpa2 [ACSN, NetworKIN, PhosphoSite, REACH, SPIKE, iPTMnet; PMID 15279786, 17102137, 17116885, 17296725, 17303408, 17582221, 17660363, 18590585, 19793801, 7575488, 17570479, 23548139, 20932174]
Xpa activates Rpa2 [BioGRID, DIP, HINT, HPRD, HuRI, IntAct, Lit-BM-17, SPIKE, Wang; PMID 11081631, 19996105, 20670893, 20304803, 7565690, 7876167, 8972858, 9535929, 10982866, 12527904, 33961781, 7700386, 32296183]
Rfwd3 acts on Rpa2 [BioGRID, HINT, IntAct, REACH; PMID 28691929, 21504906, 21558276, 28575658, 31582797]
A0A8I6AJT7 activates Rpa2 [SIGNOR; PMID 20016603]
A6I9D8 acts on Rpa2 [DEPOD; PMID 20154705]
Acd (Adrenocortical dysplasia protein homolog) inhibits Rpa2 [SIGNOR; PMID 18680434]
Pias4 activates Rpa2 [SIGNOR, iPTMnet; PMID 20016603]
Pot1 inhibits Rpa2 [SIGNOR; PMID 18680434]
Prpf19 (Pre-mRNA-processing factor 19) activates Rpa2 [SIGNOR; PMID 24332808]
Rad23b (Lysine-specific demethylase RAD23B) activates Rpa2 [SIGNOR; PMID 24086043]
Signalling regulators without a cited paper, each activates Rpa2: A0A096MKI6, A0A8I6A6G4, A6HJD2, A6HNB7, A6IH00, A6IP60, Csk, Ercc2, Gtf2h1, Gtf2h3, Lats1, Lck, Pold2, Pold3, Pold4, Pole, Pole2, Ptk2b, Rps6ka3 [Wang]; A0A8I6A6S0, A6K295, Cdk7, D4A5V8, Map3k7, Mapk8, Prkci, Wee1 [PhosphoNetworks, Wang]
Signalling regulators without a cited paper, each acts on Rpa2: Cdk5 [PhosphoSite, iPTMnet]; Trim24 [PhosphoPoint]
Signalling regulators without a cited paper, each inhibits Rpa2: Ywhaz [Wang]
Phosphorylation at Ser4 by Prkdc [HPRD, KEA, PhosphoSite, REACH, RLIMS-P, Sparser, phosphoELM; PMID 9295339, 18289945, 22057367, 22977173, 23319600, 23677613, 23684611, 24819595, 30030458]; Pias4 [SIGNOR; PMID 20016603]
Phosphorylation at Ser8 by Prkdc [HPRD, KEA, PhosphoSite, REACH, RLIMS-P, Sparser, phosphoELM; PMID 9295339, 18289945, 21731742, 22057367, 22977173, 23684611, 24819595, 30030458]; Pias4 [SIGNOR; PMID 20016603]
Phosphorylation at Ser11 by Prkdc [HPRD, KEA, PhosphoSite, SIGNOR, phosphoELM; PMID 18669648, 9295339]
Phosphorylation at Ser12 by Prkdc [HPRD, KEA, PhosphoSite, RLIMS-P, SIGNOR, Sparser, phosphoELM; PMID 9295339, 22977173]
Phosphorylation at Ser13 by Prkdc [HPRD, KEA, PhosphoSite, SIGNOR, phosphoELM; PMID 18669648, 9295339]
Phosphorylation at Thr21 by Prkdc [HPRD, KEA, PhosphoSite, RLIMS-P, SIGNOR, Sparser, dbPTM, phosphoELM; PMID 14872059, 9139719, 9295339, 15060176, 29875999, 21558276]; A6J4J4 [HPRD, KEA, PhosphoSite, REACH, SIGNOR, Sparser, phosphoELM; PMID 14872059, 9139719, 9295339, 29875999, 31225502]; Atr [HPRD, PhosphoSite, REACH, phosphoELM; PMID 24819595]
Phosphorylation at Ser23 by Cdk1 [HPRD, KEA, PhosphoSite, REACH, SIGNOR, phosphoELM; PMID 20068231, 9295339, 1318195, 22977173]; Cdk2 [KEA, PhosphoSite, REACH; PMID 17570479, 23548139]; Prkdc [HPRD, PhosphoSite, phosphoELM]; A6J4J4 [HPRD, PhosphoSite, phosphoELM]; Cdk5 [PhosphoSite]
Phosphorylation at Ser29 by Cdk1 [HPRD, KEA, PhosphoSite, REACH, SIGNOR, dbPTM, phosphoELM; PMID 20068231, 9295339, 9139719, 1318195, 22977173]; Cdk2 [PhosphoSite, REACH; PMID 23548139]; Prkdc [HPRD, PhosphoSite, phosphoELM]; A6J4J4 [HPRD, PhosphoSite, phosphoELM]; Cdk5 [PhosphoSite]
Phosphorylation at Ser33 by Atr [HPRD, PhosphoSite, REACH, RLIMS-P, SIGNOR, Sparser, phosphoELM; PMID 18289945, 19843584, 20860841, 21664290, 22977173, 23319600, 23684611, 24819595, 24906880, 24965470, 25070753, 25249630, 25520194, 26057167, 26212458, 26474068, 27908669, 28666352, 29875999, 31582797, 32457376, 32580485, 33820915]; Prkdc [HPRD, KEA, PhosphoSite, REACH, RLIMS-P, SIGNOR, dbPTM, phosphoELM; PMID 17570479, 9139719, 9295339, 22977173, 23684611]; Cdk1 [PhosphoSite]; Cdk2 [PhosphoSite]; Cdk5 [PhosphoSite]
Phosphorylation at Ser52 by Atr [PhosphoSite]
Phosphorylation at Ser72 by Atr [PhosphoSite]
Phosphorylation at Ser174 by Atr [PhosphoSite]
Binding partners, no direction known: A0A8I6A5Y4 [DIP, HINT, HPRD, HuRI, IntAct, Lit-BM-17, SPIKE, Wang; PMID 10064605, 10336450, 12509449, 7760808, 7876167, 8663296, 8972858, 10856290, 11927569, 12527904, 15965237, 20811460, 24126761, 25499885, 26496610, 33961781, 34591612, 38658755, 12754299, 9461578, 32296183, 21504906, 2159011, 26186194, 26474068, 17145710]; A0A8I6AF87 [HPRD, SPIKE; PMID 16169070]; A0A8I6AIZ9 [HPRD, Lit-BM-17, SPIKE; PMID 16169070, 24332808, 16713569]; A6HGE1 [HPRD, SPIKE; PMID 16169070]; A6HYV6 [HPRD, Wang; PMID 15897895]; A6I5Q4 [DIP, HINT, HPRD, Lit-BM-17; PMID 10393198, 11081631]; A6IDX0 [BioGRID, DIP, HINT, HPRD, IntAct, Lit-BM-17, SPIKE, Wang; PMID 17976647, 8290566, 10064605, 10336450, 12509449, 7760808, 8157639, 8663296, 8972858, 10449415, 10856290, 10982866, 11927569, 15965237, 19338310, 33961781, 34591612, 38658755, 9461578, 11081631, 11173472, 24981860, 24126761, 26186194, 16189514]; A6JFI0 [SPIKE; PMID 20562859]; A6KJ83 [HPRD, Wang; PMID 15897895]; A6KJS9 [HPRD, Wang; PMID 15897895]; Atg101 [SPIKE; PMID 20562859]; Cep126 [HPRD, SPIKE; PMID 16169070, 17145710]; Cops6 [HPRD, SPIKE; PMID 16169070]; Crmp1 [HPRD, SPIKE; PMID 16169070]; ENSRNOG00000066746 [HPRD, Lit-BM-17, SPIKE; PMID 16169070, 24332808, 16713569]; Eef1a1 [HPRD, Lit-BM-17, SPIKE; PMID 16169070, 24332808]; Eef1a1l1 [HPRD, Lit-BM-17, SPIKE; PMID 16169070, 24332808]; Eef1a1l2 [HPRD, Lit-BM-17, SPIKE; PMID 16169070, 24332808]; F1LM96 [IntAct, Lit-BM-17, Wang; PMID 24910198, 24126761]; Golm1 [HPRD, SPIKE; PMID 16169070]; Herpud1 [HPRD, SPIKE; PMID 16169070, 16713569]; Lrif1 [HPRD, SPIKE; PMID 16169070]; Mcm2 [HPRD, SPIKE; PMID 12614612, 16189514]; Mir100hgl [HPRD, Lit-BM-17, SPIKE; PMID 16169070, 24332808, 16713569]; Orc2 [HPRD, SPIKE; PMID 12614612, 16189514]; Prim2 [DIP, IntAct; PMID 20643958]; Rad52 [BioGRID, DIP, HINT, HPRD, Lit-BM-17; PMID 12139939, 11081631, 8702565, 24126761]; Rif1 [HINT, Lit-BM-17, SPIKE; PMID 20711169, 16169070, 17145710]; Rpa3l1 [BioGRID, DIP, HINT, HPRD, IntAct, Lit-BM-17, SPIKE, Wang; PMID 17976647, 8290566, 10064605, 10336450, 12509449, 7760808, 8157639, 8663296, 8972858, 10449415, 10856290, 10982866, 11927569, 15965237, 19338310, 33961781, 34591612, 38658755, 9461578, 11081631, 11173472, 24981860, 24126761, 26186194, 16189514]; Rplp1 [HPRD, SPIKE; PMID 16169070]
Binding partners, no direction known: Sertad3 [HPRD, IntAct, Lit-BM-17; PMID 10982866]; Smarcal1 [BioGRID, HINT, IntAct, Lit-BM-17, SPIKE; PMID 24910198, 32528060, 24126761, 24332808, 19793862]; Tipin [IntAct, Lit-BM-17, Wang; PMID 24910198, 24126761]; Tle1 [HPRD, SPIKE; PMID 16169070]; Unc119 [HPRD, SPIKE; PMID 16169070]; Ung [DIP, HINT, HPRD, IntAct, Lit-BM-17, SPIKE; PMID 9045683, 10393198, 10982866, 11081631, 24910198, 24332808, 10872450, 16189514]; Utp14a [HPRD, SPIKE; PMID 16169070]